Psychrobacter_glaciei_A27_bc71__testmultiplegenomes_RAST_fbamodel_SEED_model (TheMEMOLab/SalmonMicrobialGenomeAtlas_SMGA): Pentose phosphate pathway
Organism: Psychrobacter glaciei
8 reactions and 8 genes.
The model file names no subsystems; reactions are grouped by the subsystem or pathway that their identifiers have in BiGG, VMH, KEGG or MetaCyc, so a group may be only a fragment of its pathway.

1. sedoheptulose 7 phosphate D glyceraldehyde 3 phosphate glyceronetransferase, EC 2.2.1.2
   Glyceraldehyde3-phosphate + Sedoheptulose7-phosphate <-> D-fructose-6-phosphate + D-Erythrose4-phosphate  (cytosol_0)
   Genes: Psychrobacter_glaciei_A27_bc71__testmultiplegenomes.RAST.CDS.1564

2. Sedoheptulose 7 phosphate D glyceraldehyde 3 phosphate glycolaldehyde transferase, EC 2.2.1.1
   Glyceraldehyde3-phosphate + Sedoheptulose7-phosphate <-> ribose-5-phosphate + D-Xylulose5-phosphate  (cytosol_0)
   Genes: Psychrobacter_glaciei_A27_bc71__testmultiplegenomes.RAST.CDS.2435 or Psychrobacter_glaciei_A27_bc71__testmultiplegenomes.RAST.CDS.2436

3. D ribose 5 phosphate aldose ketose isomerase, EC 5.3.1.6
   ribose-5-phosphate <-> D-Ribulose5-phosphate  (cytosol_0)
   Genes: Psychrobacter_glaciei_A27_bc71__testmultiplegenomes.RAST.CDS.1923

4. D-Ribulose-5-phosphate 3-epimerase, EC 5.1.3.1
   D-Ribulose5-phosphate <-> D-Xylulose5-phosphate  (cytosol_0)
   Genes: Psychrobacter_glaciei_A27_bc71__testmultiplegenomes.RAST.CDS.2613

5. ATP D ribose 5 phosphate diphosphotransferase, EC 2.7.6.1
   ATP + ribose-5-phosphate <-> AMP + H+ + PRPP  (cytosol_0)
   Genes: Psychrobacter_glaciei_A27_bc71__testmultiplegenomes.RAST.CDS.407

6. ATP:D-ribose 5-phosphotransferase, EC 2.7.1.15
   ATP + D-Ribose -> ADP + H+ + ribose-5-phosphate  (cytosol_0)
   Genes: Psychrobacter_glaciei_A27_bc71__testmultiplegenomes.RAST.CDS.2835

7. Deoxyribokinase, EC 2.7.1.15
   ADP + H+ + deoxyribose-5-phosphate <-> ATP + Thyminose  (cytosol_0)
   Genes: Psychrobacter_glaciei_A27_bc71__testmultiplegenomes.RAST.CDS.2835

8. D-Glucono-1,5-lactone lactonohydrolase, EC 3.1.1.17
   H2O + Gluconolactone -> H+ + GLCN  (cytosol_0)
   Genes: Psychrobacter_glaciei_A27_bc71__testmultiplegenomes.RAST.CDS.1678